MapMan bin: Protein homeostasis > autophagy > phagophore expansion > ATG12-ATG5-ATG16 conjugation system > ubiquitin-fold protein (ATG12)
Species: Oryza sativa Kitaake
Database: MapMan bin assignment (PLAZA 5.0)
Identifier: 19.3.3.3.1
Parent bin: Protein homeostasis > autophagy > phagophore expansion > ATG12-ATG5-ATG16 conjugation system

Genes assigned to this bin (1):
- OsKitaake06g073100
